Organism: Chitinophaga caeni. Proteins placed by automatic annotation (unreviewed entries).

Sub-pathway: AMP from ADP
Step 1 of 1: adenylate kinase (EC 2.7.4.3). Genes: adk (COR50_05590, A0A291QRZ9)
  AMP + ATP = 2 ADP [RHEA:12973]

Pathway: AMP biosynthesis via salvage pathway (purine metabolism) in Chitinophaga caeni.
